A KEGG organism pathway
Organism: Gekko japonicus (Schlegel's Japanese gecko) (Eukaryotes > Animals > Reptiles > Squamata)
Projected from a reference pathway through KEGG orthologs, so not all of it need apply to this organism.

## Reactions
* cis-Aconitate => Itaconate. cis-Aconitate <=> Itaconate + CO2 (R02243, EC 4.1.1.6). Catalysed by aconitate decarboxylase: 107108495, ACOD1 (107120147).
* (3S)-Citramalyl-CoA <=> Pyruvate. (3S)-Citramalyl-CoA <=> Acetyl-CoA + Pyruvate (R00237, EC 4.1.3.25). Catalysed by (S)-citramalyl-CoA lyase: CLYBL (107113735).

This pathway is C5-Branched dibasic acid metabolism - Gekko japonicus (Schlegel's Japanese gecko).
KEGG pathway gja00660
Class: Metabolism > Carbohydrate metabolism
